Selenocompound metabolism - Chlamydia suis
KEGG pathway csui00450
Organism: Chlamydia suis (Prokaryotes > Bacteria > Chlamydiota > Chlamydia)
The steps and any description are KEGG's general ones. This genome's genes are matched to them by orthology.
Class: Metabolism > Metabolism of other amino acids

Reactions
L-Selenocysteine => L-Alanine + Hydrogen selenide. L-Selenocysteine + Reduced acceptor <=> Hydrogen selenide + L-Alanine + Acceptor (R03599, EC 4.4.1.16). Catalysed by cysteine desulfurase / selenocysteine lyase: sufS (Chls_065).
L-Selenomethionine => Selenomethionyl-tRNA(Met). ATP + L-Selenomethionine + tRNA(Met) <=> AMP + Diphosphate + Selenomethionyl-tRNA(Met) (R04773, EC 6.1.1.10). Catalysed by methionyl-tRNA synthetase: metG (Chls_326).
Selenite => Hydrogen selenide. Hydrogen selenide + 3 NADP+ + 3 H2O <=> Selenite + 3 NADPH + 5 H+ (R03596, EC 1.8.1.9). Catalysed by thioredoxin reductase (NADPH): trxB (Chls_397).
Methylselenic acid => Methaneselenol. 2 NADPH + 2 H+ + Methylselenic acid <=> 2 NADP+ + 2 H2O + Methaneselenol (R09372, EC 1.8.1.9). Catalysed by thioredoxin reductase (NADPH): trxB.
